Carbohydrates and related molecules in Nocardia nova SH22a
Subsystem of EMBL GEMs Nocardia nova SH22a, a genome-scale metabolic model of Nocardia nova SH22a. It holds 10 reactions and 6 genes.
The model file names no subsystems; reactions are grouped by the subsystem or pathway that their identifiers have in BiGG, VMH, KEGG or MetaCyc, so a group may be only a fragment of its pathway.

- H2O + NAD+ + Propanal => 2 H+ + NADH + Propionate (n-C3:0) in the cytosol. Aldehyde dehydrogenase  propanal  NAD, encoded by WP_025350586.1 or WP_025352251.1.
- H2O + NAD+ + Aminoacetaldehyde => Glycine + H+ + NADH in the cytosol. Aldehyde dehydrogenase  aminoacetaldehyde  NAD, encoded by WP_025350586.1 or WP_025352251.1.
- H2O + NAD+ + Hexanal => 2 H+ + Hexanoate (n-C6:0) + NADH in the cytosol. Aldehyde dehydrogenase  hexanal  NAD (EC 1.2.1.3, 1.2.1.36, 1.2.1.48), encoded by WP_025350586.1 or WP_025352251.1.
- L-Arabinose + H+ + NADPH <=> NADP+ + L Arabinitol in the cytosol. Arabinose reductase (EC 1.1.1.2, 1.1.1.21), encoded by WP_081769103.1.
- H2O + Cellobiose => 2 D-Glucose in the extracellular space. Beta glucosidase  cellobiose (EC 3.2.1.21, 3.2.1.74), encoded by WP_025349956.1.
- H2O + Alpha Methyl D glucoside => D-Glucose + Methanol in the extracellular space. Beta glucosidase  methyl alpha D glucoside (EC 3.2.1.21), encoded by WP_025349956.1.
- H2O + Beta Methylglucoside => D-Glucose + Methanol in the extracellular space. Beta glucosidase (EC 3.2.1.21), encoded by WP_025349956.1.
- H2O + Formamide => Formate + Ammonium in the cytosol. FORAMD (EC 3.5.1.49), encoded by WP_025346479.1.
- 2-Methylcitrate <=> Methylisocitrate in the cytosol. Methyl cis aconitase, no gene assigned.
- H+ + L-tartrate => CO2 + (R)-Glycerate in the cytosol. Tartrate decarboxylase (EC 4.1.1.73), encoded by WP_025351632.1.